Organism: Pasteurella felis. Proteins placed by automatic annotation (unreviewed entries).

Sub-pathway: D-alanine from L-alanine
Step 1 of 1: alanine racemase (EC 5.1.1.1). Genes: B0188_08285 (A0A1T0AX29)
  L-alanine = D-alanine [RHEA:20249]

Pathway: D-alanine biosynthesis (amino-acid biosynthesis) in Pasteurella felis.
